Organism: Virgisporangium aurantiacum. Proteins placed by automatic annotation (unreviewed entries).

Sub-pathway: heme O from protoheme
Step 1 of 1: heme o synthase (EC 2.5.1.141). Genes: ctaB (Vau01_065270, A0A8J3Z7X3)
  heme b + (2E,6E)-farnesyl diphosphate + H2O = Fe(II)-heme o + diphosphate [RHEA:28070]

Pathway: heme O biosynthesis (porphyrin-containing compound metabolism) in Virgisporangium aurantiacum.
